Pathway: Glyoxylate and dicarboxylate metabolism - Aerococcus urinaeequi
KEGG pathway aui00630
Organism: Aerococcus urinaeequi (Prokaryotes > Bacteria > Bacilli > Aerococcus)
Projected from a reference pathway through KEGG orthologs, so not all of it need apply to this organism.
Class: Metabolism > Carbohydrate metabolism

[Reactions]
- Acetyl-CoA => Acetoacetyl-CoA. 2 Acetyl-CoA <=> CoA + Acetoacetyl-CoA (R00238, EC 2.3.1.9). Catalysed by acetyl-CoA C-acetyltransferase: APT62_01035, APT62_04770.
- Hydrogen peroxide => Oxygen. 2 Hydrogen peroxide <=> Oxygen + 2 H2O (R00009, EC 1.11.1.6). Catalysed by catalase: APT62_01825.
- Glyoxylate + L-Glutamate => 2-Oxoglutarate + Glycine. Glycine + 2-Oxoglutarate <=> Glyoxylate + L-Glutamate (R00372, EC 2.6.1.-). Catalysed by 2-aminoadipate transaminase: APT62_07390.
- Glyoxylate => Glycine. L-Alanine + Glyoxylate <=> Pyruvate + Glycine (R00369, EC 2.6.1.-). Catalysed by 2-aminoadipate transaminase: APT62_07390.
- Glycine => L-Serine. 5,10-Methylenetetrahydrofolate + Glycine + H2O <=> Tetrahydrofolate + L-Serine (R00945, EC 2.1.2.1). Catalysed by glycine hydroxymethyltransferase: glyA (APT62_04605).
- Glycine => Ammonia. Glycine + Tetrahydrofolate + NAD+ <=> 5,10-Methylenetetrahydrofolate + Ammonia + CO2 + NADH + H+ (R01221, EC 1.4.1.27). Catalysed by dihydrolipoyl dehydrogenase: APT62_02635; glycine cleavage system H protein: APT62_04380.
- Acetyl-CoA + Oxaloacetate <=> Citrate. Citrate + CoA <=> Acetyl-CoA + H2O + Oxaloacetate (R00351, EC 2.3.3.5). Catalysed by 2-methylcitrate synthase: APT62_08760.
- L-Glutamate => L-Glutamine. ATP + L-Glutamate + Ammonia <=> ADP + Orthophosphate + L-Glutamine (R00253, EC 6.3.1.2). Catalysed by glutamine synthetase: APT62_02145.
- D-Glycerate => 2-Phospho-D-glycerate. D-Glycerate + ATP <=> 2-Phospho-D-glycerate + ADP (R08572, EC 2.7.1.165). Catalysed by glycerate 2-kinase: APT62_07930.
- 4-Hydroxy-2-oxoglutarate <=> Pyruvate + Glyoxylate (R00470, EC 4.1.3.42). Catalysed by 2-dehydro-3-deoxyphosphogluconate aldolase / (4S)-4-hydroxy-2-oxoglutarate aldolase: APT62_02565.
